Organism: Oryza sativa ssp. indica
Source: MapMan bin assignment (PLAZA 5.0)

Genes assigned to this bin (1):
- OsR498G0510244700.01

MapMan bin: DNA damage response > mismatch repair (MMR) > MSH2-x mismatch repair heterodimer components > component MSH2
Identifier: 14.7.1.1
Parent bin: DNA damage response > mismatch repair (MMR) > MSH2-x mismatch repair heterodimer components
